Regulon: Araha.2163s0001 targets
Species: Arabidopsis halleri
Database: PlantRegMap
Method: promoter motif matches that lie in conserved elements or pass the FunTFBS conservation filter

Targets with a functional binding site (FunTFBS) (139):
Araha.6774s0002 Araha.28036s0002 Araha.5052s0034 Araha.7805s0004 Araha.3205s0020 Araha.1835s0005 Araha.17470s0003 Araha.24682s0003 Araha.27592s0003 Araha.0626s0010 Araha.5102s0007 Araha.5008s0004 Araha.5787s0003 Araha.23599s0007 Araha.6365s0013 Araha.39079s0004 Araha.10766s0007 Araha.31279s0001 Araha.4860s0007 Araha.5052s0039 Araha.4820s0023 Araha.35607s0006 Araha.0620s0001 Araha.2119s0017 Araha.57496s0002
Araha.1138s0014 Araha.19350s0010 Araha.0602s0018 Araha.4238s0004 Araha.15162s0004 Araha.4066s0006 Araha.12666s0017 Araha.2152s0041 Araha.13672s0010 Araha.19157s0007 Araha.23752s0006 Araha.12666s0016 Araha.0568s0003 Araha.18703s0005 Araha.6729s0005 Araha.11201s0007 Araha.10219s0008 Araha.14378s0001 Araha.0276s0003 Araha.7389s0002 Araha.8636s0002 Araha.3802s0003 Araha.10304s0001 Araha.2597s0015 Araha.10082s0004
Araha.2363s0005 Araha.23460s0002 Araha.12776s0001 Araha.1138s0030 Araha.1835s0003 Araha.29413s0002 Araha.6840s0003 Araha.10766s0006 Araha.3696s0016 Araha.5102s0012 Araha.1433s0006 Araha.6365s0014 Araha.4066s0005 Araha.0024s0006 Araha.3205s0021 Araha.10736s0007 Araha.0550s0001 Araha.4194s0007 Araha.3842s0008 Araha.2167s0003 Araha.20259s0002 Araha.4512s0002 Araha.4235s0013 Araha.11492s0016 Araha.10371s0007
Araha.18004s0003 Araha.16261s0009 Araha.4260s0005 Araha.5509s0001 Araha.7513s0016 Araha.5988s0001 Araha.14182s0005 Araha.31314s0002 Araha.12857s0004 Araha.2167s0002 Araha.12857s0005 Araha.2615s0002 Araha.25299s0013 Araha.7894s0003 Araha.4706s0023 Araha.16557s0002 Araha.4260s0003 Araha.2773s0003 Araha.19476s0002 Araha.3362s0043 Araha.7900s0003 Araha.10572s0011 Araha.11242s0003 Araha.3284s0018 Araha.13924s0004
Araha.1578s0024 Araha.12666s0013 Araha.5618s0016 Araha.15294s0003 Araha.4235s0014 Araha.0665s0004 Araha.5144s0002 Araha.1602s0009 Araha.11828s0012 Araha.5052s0004 Araha.3931s0005 Araha.4880s0001 Araha.38628s0002 Araha.4747s0010 Araha.14754s0002 Araha.26165s0002 Araha.19845s0017 Araha.1578s0023 Araha.4820s0024 Araha.28413s0001 Araha.6699s0016 Araha.18703s0006 Araha.3199s0022 Araha.5150s0008 Araha.8372s0002
Araha.13512s0002 Araha.1602s0010 Araha.3134s0002 Araha.12450s0007 Araha.31158s0004 Araha.7406s0026 Araha.15352s0006 Araha.2099s0012 Araha.11737s0019 Araha.7805s0003 Araha.26432s0002 Araha.18293s0002 Araha.17454s0007 Araha.4820s0018

Targets with a motif in a conserved element (639):
Araha.0009s0004, Araha.0049s0003, Araha.0049s0004, Araha.0138s0006, Araha.0138s0009, Araha.0173s0006, Araha.0281s0005, Araha.0293s0004, Araha.0297s0010, Araha.0297s0011, Araha.0299s0003, Araha.0310s0007, Araha.0310s0008, Araha.0317s0001, Araha.0321s0006, Araha.0321s0007, Araha.0363s0009, Araha.0393s0004, Araha.0393s0008, Araha.0398s0001, Araha.0408s0009, Araha.0482s0002, Araha.0499s0001, Araha.0499s0002, Araha.0501s0003,
Araha.0503s0007, Araha.0550s0004, Araha.0550s0039, Araha.0550s0049, Araha.0550s0054, Araha.0568s0007, Araha.0602s0002, Araha.0602s0003, Araha.0625s0001, Araha.0625s0007, Araha.0626s0015, Araha.0626s0016, Araha.0632s0024, Araha.0689s0019, Araha.0746s0003, Araha.0783s0009, Araha.0796s0001, Araha.0838s0008, Araha.0838s0009, Araha.0846s0001, Araha.0846s0002, Araha.0846s0003, Araha.0877s0001, Araha.0881s0005, Araha.0881s0006,
Araha.0881s0016, Araha.0887s0003, Araha.0889s0002, Araha.0947s0001, Araha.0948s0002, Araha.0971s0006, Araha.0971s0007, Araha.0971s0013, Araha.1006s0003, Araha.1006s0004, Araha.10079s0002, Araha.10079s0005, Araha.10136s0003, Araha.10159s0001, Araha.10203s0009, Araha.10219s0005, Araha.10220s0005, Araha.10249s0002, Araha.10294s0007, Araha.10310s0008, Araha.10348s0003, Araha.10369s0003, Araha.10440s0002, Araha.10463s0006, Araha.10518s0007,
Araha.1062s0009, Araha.10643s0014, Araha.10656s0005, Araha.10683s0001, Araha.10781s0001, Araha.10817s0001, Araha.1084s0043, Araha.1084s0045, Araha.1084s0047, Araha.1084s0048, Araha.10862s0007, Araha.10914s0024, Araha.10973s0011, Araha.10976s0005, Araha.11100s0002, Araha.11126s0011, Araha.11129s0005, Araha.11285s0001, Araha.11325s0001, Araha.11355s0009, Araha.11355s0010, Araha.1138s0009, Araha.1138s0011, Araha.1138s0012, Araha.1138s0026,
Araha.11408s0001, Araha.11451s0009, Araha.11532s0002, Araha.11551s0008, Araha.11551s0011, Araha.11735s0004, Araha.11754s0002, Araha.11754s0003, Araha.11782s0003, Araha.11782s0004, Araha.1196s0006, Araha.12053s0015, Araha.12090s0003, Araha.12093s0001, Araha.12133s0001, Araha.12133s0002, Araha.12133s0004, Araha.12133s0005, Araha.12210s0013, Araha.12210s0014, Araha.12231s0001, Araha.12255s0006, Araha.12445s0009, Araha.12450s0005, Araha.12478s0004,
Araha.12520s0006, Araha.12520s0008, Araha.1252s0012, Araha.12605s0014, Araha.12619s0008, Araha.12632s0018, Araha.12632s0020, Araha.1264s0003, Araha.12666s0011, Araha.12684s0002, Araha.12732s0022, Araha.12776s0014, Araha.12793s0001, Araha.12795s0005, Araha.12798s0005, Araha.12798s0009, Araha.1283s0008, Araha.13116s0007, Araha.13135s0003, Araha.13158s0001, Araha.1325s0007, Araha.1329s0003, Araha.13331s0002, Araha.13331s0003, Araha.13360s0010,
Araha.13406s0006, Araha.13412s0006, Araha.13512s0004, Araha.13516s0012, Araha.13521s0005, Araha.13526s0005, Araha.13532s0002, Araha.13672s0014, Araha.13672s0015, Araha.13672s0016, Araha.13692s0001, Araha.13692s0004, Araha.13692s0005, Araha.13692s0020, Araha.13692s0022, Araha.13696s0009, Araha.13696s0010, Araha.1373s0004, Araha.1373s0013, Araha.13904s0003, Araha.13924s0011, Araha.13949s0005, Araha.1407s0039, Araha.1407s0045, Araha.14169s0012,
Araha.1421s0002, Araha.14231s0004, Araha.14319s0010, Araha.14397s0002, Araha.14524s0009, Araha.14524s0010, Araha.14704s0001, Araha.14723s0006, Araha.1474s0004, Araha.14754s0004, Araha.14758s0012, Araha.14782s0005, Araha.14803s0004, Araha.1486s0003, Araha.14899s0001, Araha.1514s0002, Araha.15174s0004, Araha.15314s0002, Araha.15345s0009, Araha.15383s0008, Araha.15429s0007, Araha.15429s0009, Araha.15447s0003, Araha.15624s0002, Araha.15627s0010,
Araha.15627s0012, Araha.15627s0025, Araha.15627s0026, Araha.15705s0007, Araha.15719s0002, Araha.15719s0003, Araha.15796s0001, Araha.15805s0001, Araha.15831s0003, Araha.15891s0002, Araha.1590s0001, Araha.1610s0002, Araha.1610s0003, Araha.16112s0001, Araha.1612s0012, Araha.1612s0020, Araha.1615s0009, Araha.1615s0010, Araha.1615s0017, Araha.1615s0018, Araha.16261s0016, Araha.16359s0001, Araha.16400s0009, Araha.16400s0010, Araha.1644s0004,
Araha.16550s0004, Araha.16849s0005, Araha.17006s0013, Araha.17303s0001, Araha.1735s0004, Araha.17452s0003, Araha.17470s0007, Araha.17616s0002, Araha.17667s0003, Araha.1773s0007, Araha.17825s0001, Araha.17825s0007, Araha.17825s0008, Araha.1786s0011, Araha.18064s0001, Araha.1811s0002, Araha.1819s0004, Araha.18229s0003, Araha.1845s0002, Araha.18501s0003, Araha.1852s0001, Araha.18723s0004, Araha.18811s0001, Araha.18811s0002, Araha.1905s0002,
Araha.1906s0011, Araha.1918s0009, Araha.1918s0010, Araha.19286s0001, Araha.1929s0003, Araha.19350s0003, Araha.19583s0003, Araha.19845s0004, Araha.19885s0002, Araha.19901s0001, Araha.19997s0004, Araha.20405s0001, Araha.20468s0009, Araha.20468s0010, Araha.20468s0011, Araha.20697s0003, Araha.20713s0001, Araha.20713s0002, Araha.20765s0006, Araha.2099s0001, Araha.21010s0010, Araha.21010s0011, Araha.21058s0001, Araha.21076s0001, Araha.21152s0001,
Araha.21176s0006, Araha.21360s0002, Araha.21372s0001, Araha.2152s0008, Araha.2152s0027, Araha.2152s0033, Araha.21679s0002, Araha.2210s0004, Araha.2214s0013, Araha.22229s0001, Araha.22229s0004, Araha.22283s0002, Araha.2249s0008, Araha.22650s0005, Araha.22702s0002, Araha.2280s0001, Araha.2280s0009, Araha.2287s0005, Araha.2287s0006, Araha.2296s0006, Araha.2296s0023, Araha.22999s0005, Araha.22999s0006, Araha.23208s0011, Araha.2321s0001,
Araha.23368s0012, Araha.23368s0017, Araha.23747s0003, Araha.2423s0007, Araha.24506s0008, Araha.2452s0003, Araha.24635s0004, Araha.24635s0005, Araha.24635s0006, Araha.24682s0002, Araha.2474s0015, Araha.2474s0016, Araha.2504s0002, Araha.25214s0003, Araha.25255s0002, Araha.25336s0001, Araha.2549s0003, Araha.25503s0002, Araha.25567s0001, Araha.2556s0002, Araha.2561s0008, Araha.2561s0016, Araha.2561s0017, Araha.25874s0001, Araha.25971s0005,
Araha.2597s0011, Araha.2605s0003, Araha.26132s0001, Araha.26207s0002, Araha.2637s0021, Araha.2660s0011, Araha.26667s0004, Araha.2674s0001, Araha.2676s0001, Araha.26933s0001, Araha.2698s0001, Araha.27115s0002, Araha.2717s0002, Araha.2722s0016, Araha.27235s0003, Araha.27235s0004, Araha.27235s0005, Araha.27301s0001, Araha.27467s0003, Araha.27544s0003, Araha.27649s0002, Araha.2771s0006, Araha.2773s0012, Araha.2773s0013, Araha.2773s0023,
Araha.2773s0032, Araha.2779s0002, Araha.28036s0003, Araha.28134s0003, Araha.28134s0004, Araha.28134s0006, Araha.28187s0001, Araha.28272s0003, Araha.28272s0006, Araha.28487s0006, Araha.2867s0011, Araha.2878s0004, Araha.28810s0001, Araha.28833s0002, Araha.29284s0008, Araha.2965s0005, Araha.30133s0004, Araha.3015s0004, Araha.3015s0005, Araha.30213s0005, Araha.30213s0006, Araha.3034s0013, Araha.30680s0001, Araha.30828s0002, Araha.3093s0010,
Araha.3105s0023, Araha.3113s0003, Araha.31166s0002, Araha.3124s0004, Araha.31379s0003, Araha.3147s0013, Araha.3212s0009, Araha.32546s0005, Araha.3271s0002, Araha.3284s0004, Araha.3287s0008, Araha.3287s0019, Araha.3287s0020, Araha.32949s0003, Araha.33366s0006, Araha.33476s0003, Araha.3353s0009, Araha.33615s0005, Araha.3362s0049, Araha.3362s0050, Araha.33985s0006, Araha.33991s0002, Araha.3403s0010, Araha.3403s0016, Araha.3417s0001,
Araha.34438s0005, Araha.3451s0016, Araha.3451s0020, Araha.3451s0021, Araha.34789s0001, Araha.34789s0002, Araha.34912s0002, Araha.3515s0002, Araha.35193s0002, Araha.35247s0001, Araha.35400s0008, Araha.3556s0007, Araha.35929s0002, Araha.3597s0011, Araha.36389s0002, Araha.36719s0001, Araha.3702s0003, Araha.3712s0003, Araha.3726s0003, Araha.3726s0008, Araha.37601s0001, Araha.3761s0002, Araha.3774s0007, Araha.38372s0001, Araha.38372s0002,
Araha.3837s0017, Araha.3842s0002, Araha.3845s0006, Araha.3845s0008, Araha.38479s0002, Araha.38519s0001, Araha.38521s0005, Araha.38602s0002, Araha.38650s0002, Araha.3868s0003, Araha.39079s0003, Araha.39079s0006, Araha.39182s0002, Araha.3931s0007, Araha.3931s0008, Araha.3974s0012, Araha.40049s0003, Araha.4024s0010, Araha.4027s0010, Araha.40357s0004, Araha.4056s0011, Araha.4056s0012, Araha.4080s0005, Araha.4092s0019, Araha.4092s0025,
Araha.4157s0001, Araha.4189s0008, Araha.4197s0002, Araha.4197s0008, Araha.4229s0007, Araha.4229s0008, Araha.4229s0019, Araha.4229s0020, Araha.4235s0024, Araha.42531s0003, Araha.42531s0005, Araha.4280s0005, Araha.43003s0001, Araha.4300s0005, Araha.4300s0012, Araha.4309s0017, Araha.43105s0001, Araha.4353s0021, Araha.43717s0004, Araha.43982s0003, Araha.4425s0023, Araha.4425s0029, Araha.4425s0033, Araha.4425s0034, Araha.4433s0002,
Araha.44535s0003, Araha.4486s0005, Araha.4486s0006, Araha.44914s0002, Araha.4531s0020, Araha.4531s0026, Araha.4538s0008, Araha.4571s0003, Araha.4575s0011, Araha.4583s0001, Araha.46068s0001, Araha.4629s0014, Araha.46415s0001, Araha.4706s0035, Araha.4834s0002, Araha.4847s0002, Araha.48675s0010, Araha.48675s0012, Araha.48675s0015, Araha.5000s0001, Araha.5030s0001, Araha.5052s0006, Araha.5052s0011, Araha.5099s0004, Araha.5140s0005,
Araha.5159s0001, Araha.51984s0004, Araha.5199s0001, Araha.5259s0009, Araha.5271s0004, Araha.5318s0005, Araha.53259s0002, Araha.5348s0016, Araha.5376s0002, Araha.5382s0003, Araha.5438s0011, Araha.5485s0014, Araha.5498s0026, Araha.55154s0002, Araha.5580s0003, Araha.5658s0002, Araha.5658s0013, Araha.5748s0001, Araha.5748s0002, Araha.5777s0005, Araha.57891s0003, Araha.5811s0001, Araha.5856s0006, Araha.5904s0001, Araha.5942s0004,
Araha.5942s0005, Araha.6022s0014, Araha.6032s0001, Araha.6032s0002, Araha.6074s0003, Araha.6094s0004, Araha.6115s0002, Araha.6120s0004, Araha.6174s0003, Araha.6174s0017, Araha.6196s0008, Araha.6236s0009, Araha.6262s0007, Araha.6310s0001, Araha.6310s0004, Araha.6352s0001, Araha.6365s0009, Araha.6366s0003, Araha.6366s0004, Araha.6396s0013, Araha.6424s0007, Araha.6424s0014, Araha.6502s0004, Araha.6556s0006, Araha.6556s0008,
Araha.6678s0007, Araha.6678s0008, Araha.6740s0008, Araha.6742s0004, Araha.6751s0001, Araha.6808s0003, Araha.6834s0001, Araha.6834s0003, Araha.6872s0008, Araha.6929s0003, Araha.7020s0002, Araha.7037s0002, Araha.7037s0003, Araha.7206s0010, Araha.7206s0011, Araha.7206s0012, Araha.7223s0006, Araha.7254s0009, Araha.7363s0003, Araha.7369s0011, Araha.7369s0012, Araha.7395s0002, Araha.7400s0003, Araha.7400s0004, Araha.7406s0003,
Araha.7513s0017, Araha.7612s0018, Araha.7624s0002, Araha.7640s0008, Araha.7654s0002, Araha.7654s0003, Araha.7683s0007, Araha.7683s0008, Araha.7743s0002, Araha.7747s0009, Araha.7802s0014, Araha.7837s0023, Araha.7900s0006, Araha.7902s0003, Araha.7904s0009, Araha.7904s0014, Araha.7989s0008, Araha.8237s0002, Araha.8269s0006, Araha.8306s0008, Araha.8335s0001, Araha.8490s0010, Araha.8490s0011, Araha.8490s0014, Araha.8553s0005,
Araha.8578s0004, Araha.8674s0006, Araha.8674s0014, Araha.8755s0009, Araha.8755s0010, Araha.8816s0002, Araha.8824s0001, Araha.8824s0002, Araha.8855s0003, Araha.8919s0007, Araha.8926s0002, Araha.9087s0004, Araha.9087s0007, Araha.9128s0001, Araha.9128s0002, Araha.9182s0007, Araha.9274s0004, Araha.9361s0003, Araha.9375s0008, Araha.9394s0005, Araha.9442s0005, Araha.9455s0002, Araha.9507s0011, Araha.9507s0012, Araha.9513s0003,
Araha.9515s0001, Araha.9576s0001, Araha.9614s0013, Araha.9637s0001, Araha.9736s0001, Araha.9776s0005, Araha.9776s0006, Araha.9836s0003, Araha.9836s0007, Araha.9836s0008, Araha.9852s0003, Araha.9852s0004, Araha.9852s0009, Araha.9950s0006
